A KEGG organism pathway
Organism: Paenibacillus taichungensis (Prokaryotes > Bacteria > Bacilli > Paenibacillus)
Projected from a reference pathway through KEGG orthologs, so not all of it need apply to this organism.
Only part of this genome's gene assignments is listed here.

## Reactions
  Phosphatidylserine => Phosphatidylethanolamine. Phosphatidylserine <=> Phosphatidylethanolamine + CO2 (R02055, EC 4.1.1.65). Catalysed by phosphatidylserine decarboxylase: asd (ACJYJG_25775).
  sn-Glycero-3-phosphocholine => sn-Glycerol 3-phosphate + Choline. sn-Glycero-3-phosphocholine + H2O <=> Choline + sn-Glycerol 3-phosphate (R01030, EC 3.1.4.46). Catalysed by glycerophosphoryl diester phosphodiesterase: ACJYJG_21865.
  sn-Glycero-3-phosphoethanolamine => Ethanolamine + sn-Glycerol 3-phosphate. sn-Glycero-3-phosphoethanolamine + H2O <=> Ethanolamine + sn-Glycerol 3-phosphate (R01470, EC 3.1.4.46). Catalysed by glycerophosphoryl diester phosphodiesterase: ACJYJG_21865.
  CDP-diacylglycerol => Phosphatidylglycerophosphate. CDP-diacylglycerol + sn-Glycerol 3-phosphate <=> CMP + Phosphatidylglycerophosphate (R01801, EC 2.7.8.5). Catalysed by CDP-diacylglycerol---glycerol-3-phosphate 3-phosphatidyltransferase: pgsA (ACJYJG_08690), pgsA (ACJYJG_11975).
  Phosphatidylglycerol => Cardiolipin. 2 Phosphatidylglycerol <=> Cardiolipin + Glycerol (R07390, EC 2.7.8.-). Catalysed by cardiolipin synthase A/B: cls (ACJYJG_06830), cls (ACJYJG_28165).

Name of this pathway: Glycerophospholipid metabolism - Paenibacillus taichungensis
KEGG pathway ptac00564
Class: Metabolism > Lipid metabolism

## Modules complete in this genome
  Phosphatidylethanolamine (PE) biosynthesis, PA => PS => PE (M00093)
